Organism: Agrilutibacter terrestris. Proteins placed by automatic annotation (unreviewed entries).

Member: phosphatidylglycerol--prolipoprotein diacylglyceryl transferase (EC 2.5.1.145). Genes: lgt (H8B22_03190, A0A7H0FYY0)
  L-cysteinyl-[prolipoprotein] + a 1,2-diacyl-sn-glycero-3-phospho-(1'-sn-glycerol) = an S-1,2-diacyl-sn-glyceryl-L-cysteinyl-[prolipoprotein] + sn-glycerol 1-phosphate + H(+) [RHEA:56712]

Pathway: lipoprotein biosynthesis (diacylglyceryl transfer) (protein modification) in Agrilutibacter terrestris.
